Organism: Melissococcus plutonius S1, genome GCF_000747585.1 (Bacilli); 2 of 11 orthologous groups of one pathway present.

- IlvB, Acetolactate synthase large subunit (COG0028; EC 2.2.1.6): MEPL_RS05660 (WP_013774082.1, 573 aa)
- AspB, Alanine aminotransferase (COG0436; EC 2.6.1.2): MEPL_RS01970 (WP_041363466.1, 546 aa), MEPL_RS04295 (WP_048589783.1, 405 aa), MEPL_RS04420 (WP_048589788.1, 532 aa), MEPL_RS08435 (WP_013774803.1, 387 aa)
Not found in this genome: IlvA (COG1171), IlvH (COG0440), IlvC (COG0059), IlvD (COG0129), LeuA (COG0119), LeuC (COG0065), LeuD (COG0066), IlvE (COG0115), TyrB (COG1448)

Pathway or system: Isoleucine, leucine, valine biosynthesis.
